A KEGG organism pathway
Organism: Lysinibacillus pakistanensis (Prokaryotes > Bacteria > Bacilli > Lysinibacillus)
Derived from the reference map by orthology, which does not show that the pathway is active here.

Genes:
  mfd (GDS87_00410): transcription-repair coupling factor [K03723; EC 5.6.2.4]
  uvrA (GDS87_03570): excinuclease ABC subunit UvrA [K03701]
  uvrB (GDS87_03565): excinuclease ABC subunit UvrB [K03702]
  uvrC (GDS87_17625): excinuclease ABC subunit UvrC [K03703]
  GDS87_02160: AAA family ATPase [K03657; EC 5.6.2.4]
  GDS87_22860: hypothetical protein [K03657; EC 5.6.2.4]
  GDS87_23830: AAA family ATPase [K03657; EC 5.6.2.4]
  polA (GDS87_17895): DNA polymerase I [K02335; EC 2.7.7.7]
  ligA (GDS87_21200): NAD-dependent DNA ligase LigA [K01972; EC 6.5.1.2]

This pathway is Nucleotide excision repair - Lysinibacillus pakistanensis.
KEGG pathway lpak03420
Class: Genetic Information Processing > Replication and repair
